Organism: Brassica oleracea
Source: MapMan bin assignment (PLAZA 5.0)

Genes assigned to this bin (5):
BolC8t50634H BolC6t37449H BolC4t25301H BolC4t28216H BolC3t14994H

MapMan bin: Lipid metabolism > glycerolipid biosynthesis > phosphatidylglycerol > phosphatidylglycerophosphate synthase (PGPS)
Identifier: 5.2.7.2
Parent bin: Lipid metabolism > glycerolipid biosynthesis > phosphatidylglycerol
